# Thiamine metabolism - Burkholderia sola
KEGG pathway bsoa00730
Organism: Burkholderia sola (Prokaryotes > Bacteria > Betaproteobacteria > Burkholderia)
Derived from the reference map by orthology, which does not show that the pathway is active here.
Only part of this genome's gene assignments is listed here.
Class: Metabolism > Metabolism of cofactors and vitamins

[Reactions]
* Thiamin monophosphate => Thiamin diphosphate. ATP + Thiamin monophosphate <=> ADP + Thiamin diphosphate (R00617, EC 2.7.4.16). Catalysed by thiamine-monophosphate kinase: thiL (ACVQKU_03040).
